One subsystem of Tepidimonas_charontis (FreilichLab/Supplementary_methanogenesis), a genome-scale metabolic model of Tepidimonas charontis: 20 reactions and 10 genes.
The model file names no subsystems; reactions are grouped by the subsystem or pathway that their identifiers have in BiGG, VMH, KEGG or MetaCyc, so a group may be only a fragment of its pathway.

1. Hexadecanoyl acyl carrier protein malonyl CoA C acyltransferasedecarboxylating oxoacyl and enoyl reducing, EC 1.3.1.9, 2.3.1.86
   H+ + (2E)-Hexadecenoyl-[acp] + NADH → hexadecanoyl-acp + NAD  (cytosol_0)
   Genes: fig_6666666_941700_peg_486

2. Acyl carrier protein acetyltransferase
   hexadecanoyl-acp + CoA ⇌ Palmitoyl-CoA + ACP  (cytosol_0)
   Genes: fig_6666666_941700_peg_397

3. Malonyl CoA acyl carrier protein S malonyltransferase, EC 2.3.1.39, 2.3.1.85, 2.3.1.86
   Malonyl-CoA + ACP ⇌ Malonyl-acyl-carrierprotein- + CoA  (cytosol_0)
   Genes: fig_6666666_941700_peg_397

4. Decanoyl acyl carrier protein malonyl acyl carrier protein C acyltransferase decarboxylating, EC 2.3.1.179, 2.3.1.180, 2.3.1.41
   H+ + Decanoyl-ACP + Malonyl-acyl-carrierprotein- → CO2 + 3-oxododecanoyl-acp + ACP  (cytosol_0)
   Genes: fig_6666666_941700_peg_400 and fig_6666666_941700_peg_396

5. acetyl-CoA:[acyl-carrier-protein] S-acetyltransferase, EC 2.3.1.179, 2.3.1.180, 2.3.1.38
   Acetyl-CoA + ACP ⇌ Acetyl-ACP + CoA  (cytosol_0)
   Genes: fig_6666666_941700_peg_400 and fig_6666666_941700_peg_396

6. Acyl acyl carrier protein malonyl acyl carrier protein C acyltransferase decarboxylating, EC 2.3.1.179, 2.3.1.180, 2.3.1.41
   H+ + Malonyl-acyl-carrierprotein- + Acetyl-ACP → CO2 + ACP + Acetoacetyl-ACP  (cytosol_0)
   Genes: fig_6666666_941700_peg_400 and fig_6666666_941700_peg_396

7. dodecanoyl acyl carrier protein malonyl acyl carrier protein C acyltransferase decarboxylating, EC 2.3.1.179, 2.3.1.180, 2.3.1.41
   H+ + Malonyl-acyl-carrierprotein- + Dodecanoyl-ACP → CO2 + ACP + 3-oxotetradecanoyl-acp  (cytosol_0)
   Genes: fig_6666666_941700_peg_400 and fig_6666666_941700_peg_396

8. Octanoyl acyl carrier protein malonyl acyl carrier protein C acyltransferase decarboxylating, EC 2.3.1.179, 2.3.1.180, 2.3.1.41
   H+ + Malonyl-acyl-carrierprotein- + Octanoyl-ACP → CO2 + ACP + 3-oxodecanoyl-acp  (cytosol_0)
   Genes: fig_6666666_941700_peg_400 and fig_6666666_941700_peg_396

9. hexanoyl acyl carrier protein malonyl acyl carrier protein C acyltransferase decarboxylating, EC 2.3.1.179, 2.3.1.180, 2.3.1.41
   H+ + Hexanoyl-ACP + Malonyl-acyl-carrierprotein- → CO2 + 3-oxooctanoyl-acp + ACP  (cytosol_0)
   Genes: fig_6666666_941700_peg_400 and fig_6666666_941700_peg_396

10. butyryl acyl carrier protein malonyl acyl carrier protein C acyltransferase decarboxylating, EC 2.3.1.179, 2.3.1.180, 2.3.1.41
   H+ + Malonyl-acyl-carrierprotein- + Butyryl-ACP → 3-Oxohexanoyl-[acp] + CO2 + ACP  (cytosol_0)
   Genes: fig_6666666_941700_peg_400 and fig_6666666_941700_peg_396

11. Tetradecanoyl acyl carrier protein malonyl acyl carrier protein C acyltransferase decarboxylating, EC 2.3.1.179, 2.3.1.180, 2.3.1.41
   H+ + Malonyl-acyl-carrierprotein- + Myristoyl-ACP → CO2 + 3-oxohexadecanoyl-acp + ACP  (cytosol_0)
   Genes: fig_6666666_941700_peg_400 and fig_6666666_941700_peg_396

12. Dodecanoyl acyl carrier protein malonyl CoA C acyltransferasedecarboxylating oxoacyl and enoyl reducing, EC 1.3.1.9, 2.3.1.86
   H+ + (2E)-Dodecenoyl-[acp] + NADH → Dodecanoyl-ACP + NAD  (cytosol_0)
   Genes: fig_6666666_941700_peg_486

13. Hexanoyl acyl carrier protein malonyl CoA C acyltransferasedecarboxylating oxoacyl and enoyl reducing, EC 1.3.1.9, 2.3.1.86
   H+ + (2E)-Hexenoyl-[acp] + NADH → Hexanoyl-ACP + NAD  (cytosol_0)
   Genes: fig_6666666_941700_peg_486

14. Tetradecanoyl acyl carrier protein malonyl CoA C acyltransferasedecarboxylating oxoacyl and enoyl reducing, EC 1.3.1.9, 2.3.1.86
   Myristoyl-ACP + NAD ⇌ H+ + (2E)-Tetradecenoyl-[acp] + NADH  (cytosol_0)
   Genes: fig_6666666_941700_peg_486

15. (3R)-3-Hydroxypalmitoyl-[acyl-carrier-protein] hydro-lyase, EC 2.3.1.85, 2.3.1.86, 4.2.1.59
   H2O + (2E)-Tetradecenoyl-[acp] → HMA  (cytosol_0)

16. Decanoyl acyl carrier protein malonyl CoA C acyltransferasedecarboxylating oxoacyl and enoyl reducing, EC 1.3.1.9, 2.3.1.86
   H+ + (2E)-Decenoyl-[acp] + NADH → Decanoyl-ACP + NAD  (cytosol_0)
   Genes: fig_6666666_941700_peg_486

17. Palmitate:CoA ligase (AMP-forming), EC 6.2.1.3
   ATP + H+ + CoA + Palmitate → PPi + AMP + Palmitoyl-CoA  (cytosol_0)
   Genes: fig_6666666_941700_peg_2058 or fig_6666666_941700_peg_1135 or fig_6666666_941700_peg_1696 or fig_6666666_941700_peg_2632 or fig_6666666_941700_peg_1878 or fig_6666666_941700_peg_2715

18. rxn07579, EC 1.3.1.-, 1.3.1.9
   H+ + (2E)-Octadecenoyl-[acp] + NADH ⇌ Stearoyl-[acyl-carrier protein] + NAD  (cytosol_0)
   Genes: fig_6666666_941700_peg_486

19. Octanoyl acyl carrier protein malonyl CoA C acyltransferasedecarboxylating oxoacyl and enoyl reducing, EC 1.3.1.9, 2.3.1.86
   H+ + (2E)-Octenoyl-[acp] + NADH → NAD + Octanoyl-ACP  (cytosol_0)
   Genes: fig_6666666_941700_peg_486

20. Butyryl acyl carrier protein malonyl CoA C acyltransferasedecarboxylating oxoacyl and enoyl reducing, EC 1.3.1.9, 2.3.1.86
   H+ + But-2-enoyl-[acyl-carrier protein] + NADH → Butyryl-ACP + NAD  (cytosol_0)
   Genes: fig_6666666_941700_peg_486

Subsystem: Fatty acid biosynthesis